A KEGG organism pathway
Organism: Burkholderia dolosa (Prokaryotes > Bacteria > Betaproteobacteria > Burkholderia)
Derived from the reference map by orthology, which does not show that the pathway is active here.

Genes
AK34_2556: NUDIX domain protein [K08311; EC 3.6.1.-]
AK34_2060: ribonuclease, Rne/Rng family domain protein [K08300; EC 3.1.26.12]
eno (AK34_1000): phosphopyruvate hydratase [K01689; EC 4.2.1.11]
pnp (AK34_856): polyribonucleotide nucleotidyltransferase [K00962; EC 2.7.7.8]
AK34_417: hypothetical protein [K11927; EC 5.6.2.7]
AK34_789: DEAD/DEAH box helicase family protein [K11927; EC 5.6.2.7]
rnr (AK34_1621): ribonuclease R [K12573; EC 3.1.13.1]
recQ (AK34_2802): ATP-dependent DNA helicase RecQ [K03654; EC 5.6.2.4]
AK34_4375: ATP-dependent DNA helicase, RecQ family protein [K03654; EC 5.6.2.4]
rho (AK34_1295): transcription termination factor Rho [K03628]
dnaK (AK34_2400): chaperone protein DnaK [K04043]
groL (AK34_2318): chaperonin GroL [K04077; EC 5.6.1.7]
groL (AK34_4852): chaperonin GroL [K04077; EC 5.6.1.7]
hfq (AK34_1317): RNA chaperone Hfq [K03666]
hfq (AK34_1639): RNA chaperone Hfq [K03666]
ppk1 (AK34_1861): polyphosphate kinase 1 [K00937; EC 2.7.4.1]
ppk2 (AK34_4180): polyphosphate kinase 2 [K22468; EC 2.7.4.34]
pcnB (AK34_2392): poly(A) polymerase family protein [K00970; EC 2.7.7.19]

The pathway described above: RNA degradation - Burkholderia dolosa
KEGG pathway bdl03018
Class: Genetic Information Processing > Folding, sorting and degradation
